# Protein homeostasis > ubiquitin-proteasome system > ubiquitin-fold protein deconjugation > SUMO deconjugation > protease (OTS)

Organism: Calamus simplicifolius
Source: MapMan bin assignment (PLAZA 5.0)

Genes assigned to this bin (2):
- CALSI_Maker00050370
- CALSI_Maker00049922

Identifier: 19.2.3.2.3
Parent bin: Protein homeostasis > ubiquitin-proteasome system > ubiquitin-fold protein deconjugation > SUMO deconjugation
